Organism: Natrinema longum. Proteins placed by automatic annotation (unreviewed entries).

Sub-pathway: UDP from UMP (UMPK route)
Step 1 of 1: UMP kinase (EC 2.7.4.22). Genes: pyrH (J0X27_05755, A0A8A2UCW2)
  UMP + ATP = UDP + ADP [RHEA:24400]

Sub-pathway: CTP from UDP
Step 2 of 2: CTP synthase (glutamine hydrolyzing) (EC 6.3.4.2). Genes: pyrG (J0X27_06690, A0A8A2UCQ5)
  UTP + L-glutamine + ATP + H2O = CTP + L-glutamate + ADP + phosphate + 2 H(+) [RHEA:26426]
  UTP + NH4(+) + ATP = CTP + ADP + phosphate + 2 H(+) [RHEA:16597]
  L-glutamine + H2O = L-glutamate + NH4(+) [RHEA:15889]

Pathway: CTP biosynthesis via de novo pathway (pyrimidine metabolism) in Natrinema longum.
